EMBL GEMs Salipiger mucosus DSM 16094: Amino Acid Metabolism
Organism: Salipiger mucosus DSM 16094
5 reactions and 5 genes.
The model file names no subsystems; reactions are grouped by the subsystem or pathway that their identifiers have in BiGG, VMH, KEGG or MetaCyc, so a group may be only a fragment of its pathway.

1. L-alanine dehydrogenase (ALAD_L), EC 1.4.1.1
   L-Alanine + H2O + NAD+ => H+ + NADH + Ammonium + Pyruvate  (cytosol)
   Genes: WP_020038897.1

2. Carboxyspermidine dehydrogenase (CSPMDDH), EC 1.5.1.43
   L-Aspartate 4-semialdehyde + H+ + NADPH + Putrescine => H2O + NADP+ + Carboxyspermidine  (cytosol)
   Genes: WP_020039014.1

3. Carboxynorspermidine decarboxylase (CSPMDDC), EC 4.1.1.96
   H+ + Carboxyspermidine => CO2 + Spermidine  (cytosol)
   Genes: WP_037372284.1

4. Ornithine transacetylase (ORNTAC), EC 2.3.1.35
   N2-Acetyl-L-ornithine + L-Glutamate <=> N-Acetyl-L-glutamate + Ornithine  (cytosol)
   Genes: WP_020040208.1 or WP_020040521.1

5. Phosphoserine:homoserine phosphotransferase (STPT1)
   L-Homoserine + O-Phospho-L-serine => O-Phospho-L-homoserine + L-Serine  (cytosol)

Genes: WP_020038897.1, WP_037372284.1, WP_020039014.1, WP_020040208.1, WP_020040521.1